Protein translocation > chloroplast > thylakoid membrane Sec1 translocation system > component SecA1
Triticum turgidum, MapMan bin assignment (PLAZA 5.0)

Identifier: 23.1.5.1
Parent bin: Protein translocation > chloroplast > thylakoid membrane Sec1 translocation system

Genes assigned to this bin (2):
- TRITD3Av1G115830
- TRITD3Bv1G100430
